EMBL GEMs Rhodobacter sphaeroides 2 4 1 2 4 1 ATCC BAA 808: Cell Envelope Biosynthesis
Organism: Rhodobacter sphaeroides 2 4 1 2 4 1 ATCC BAA 808
109 reactions and 49 genes.
The model file names no subsystems; reactions are grouped by the subsystem or pathway that their identifiers have in BiGG, VMH, KEGG or MetaCyc, so a group may be only a fragment of its pathway.

1. 3-oxoacyl-[acyl-carrier-protein] reductase (n-C4:0) (3OAR40), EC 1.1.1.100
   Acetoacetyl-ACP + H+ + NADPH <=> (3R)-3-Hydroxyacyl-[acyl-carrier protein] + NADP+  (cytosol)
   Genes: YP_345200.1 or YP_352430.1 or YP_352522.1 or YP_354580.1

2. 3-hydroxyacyl-[acyl-carrier-protein] dehydratase (n-C4:0) (3HAD40), EC 4.2.1.58
   (3R)-3-Hydroxyacyl-[acyl-carrier protein] => But-2-enoyl-[acyl-carrier protein] + H2O  (cytosol)
   Genes: YP_352769.1 or YP_354694.1

3. Enoyl-[acyl-carrier-protein] reductase (NADH) (n-C4:0) (EAR40x), EC 2.3.1.-
   But-2-enoyl-[acyl-carrier protein] + H+ + NADH => Butyryl-ACP (n-C4:0ACP) + NAD+  (cytosol)
   Genes: YP_352401.1 or YP_354692.1

4. 3-oxoacyl-[acyl-carrier-protein] synthase (n-C6:0) (3OAS60), EC 2.3.1.86
   Butyryl-ACP (n-C4:0ACP) + H+ + Malonyl-[acyl-carrier protein] => 3-Oxohexanoyl-[acyl-carrier protein] + Acyl carrier protein + CO2  (cytosol)
   Genes: YP_352524.1 or YP_352670.1 or YP_352835.1 or YP_354693.1

5. 3-oxoacyl-[acyl-carrier-protein] reductase (n-C6:0) (3OAR60), EC 2.3.1.86
   3-Oxohexanoyl-[acyl-carrier protein] + H+ + NADPH <=> (R)-3-Hydroxyhexanoyl-[acyl-carrier protein] + NADP+  (cytosol)
   Genes: YP_345200.1 or YP_352430.1 or YP_352522.1 or YP_354580.1

6. 3-hydroxyacyl-[acyl-carrier-protein] dehydratase (n-C6:0) (3HAD60), EC 4.2.1.59
   (R)-3-Hydroxyhexanoyl-[acyl-carrier protein] => H2O + Trans-Hex-2-enoyl-[acyl-carrier protein]  (cytosol)
   Genes: YP_352769.1 or YP_354694.1

7. Enoyl-[acyl-carrier-protein] reductase (NADH) (n-C6:0) (EAR60x), EC 2.3.1.-
   H+ + NADH + Trans-Hex-2-enoyl-[acyl-carrier protein] => Hexanoyl-ACP (n-C6:0ACP) + NAD+  (cytosol)
   Genes: YP_352401.1 or YP_354692.1

8. 3-oxoacyl-[acyl-carrier-protein] synthase (n-C8:0) (3OAS80), EC 2.3.1.86
   H+ + Hexanoyl-ACP (n-C6:0ACP) + Malonyl-[acyl-carrier protein] => 3-Oxooctanoyl-[acyl-carrier protein] + Acyl carrier protein + CO2  (cytosol)
   Genes: YP_352524.1 or YP_352670.1 or YP_352835.1 or YP_354693.1

9. 3-oxoacyl-[acyl-carrier-protein] reductase (n-C8:0) (3OAR80), EC 2.3.1.86
   3-Oxooctanoyl-[acyl-carrier protein] + H+ + NADPH <=> (R)-3-Hydroxyoctanoyl-[acyl-carrier protein] + NADP+  (cytosol)
   Genes: YP_345200.1 or YP_352430.1 or YP_352522.1 or YP_354580.1

10. 3-hydroxyacyl-[acyl-carrier-protein] dehydratase (n-C8:0) (3HAD80), EC 4.2.1.59
   (R)-3-Hydroxyoctanoyl-[acyl-carrier protein] => H2O + Trans-Oct-2-enoyl-[acyl-carrier protein]  (cytosol)
   Genes: YP_352769.1 or YP_354694.1

11. Enoyl-[acyl-carrier-protein] reductase (NADH) (n-C8:0) (EAR80x), EC 2.3.1.-
   H+ + NADH + Trans-Oct-2-enoyl-[acyl-carrier protein] => NAD+ + Octanoyl-ACP (n-C8:0ACP)  (cytosol)
   Genes: YP_352401.1 or YP_354692.1

12. 3-oxoacyl-[acyl-carrier-protein] synthase (n-C10:0) (3OAS100), EC 2.3.1.86
   H+ + Malonyl-[acyl-carrier protein] + Octanoyl-ACP (n-C8:0ACP) => 3-Oxodecanoyl-[acyl-carrier protein] + Acyl carrier protein + CO2  (cytosol)
   Genes: YP_352524.1 or YP_352670.1 or YP_352835.1 or YP_354693.1

13. 3-oxoacyl-[acyl-carrier-protein] reductase (n-C10:0) (3OAR100), EC 2.3.1.86
   3-Oxodecanoyl-[acyl-carrier protein] + H+ + NADPH <=> (R)-3-Hydroxydecanoyl-[acyl-carrier protein] + NADP+  (cytosol)
   Genes: YP_345200.1 or YP_352430.1 or YP_352522.1 or YP_354580.1

14. 3-hydroxyacyl-[acyl-carrier-protein] dehydratase (n-C10:0) (3HAD100), EC 4.2.1.59
   (R)-3-Hydroxydecanoyl-[acyl-carrier protein] => H2O + Trans-Dec-2-enoyl-[acyl-carrier protein]  (cytosol)
   Genes: YP_352769.1 or YP_354694.1

15. Enoyl-[acyl-carrier-protein] reductase (NADH) (n-C10:0) (EAR100x), EC 2.3.1.-
   H+ + NADH + Trans-Dec-2-enoyl-[acyl-carrier protein] => Decanoyl-ACP (n-C10:0ACP) + NAD+  (cytosol)
   Genes: YP_352401.1 or YP_354692.1

16. 3-oxoacyl-[acyl-carrier-protein] synthase (n-C12:0) (3OAS120), EC 2.3.1.86
   Decanoyl-ACP (n-C10:0ACP) + H+ + Malonyl-[acyl-carrier protein] => 3-Oxododecanoyl-[acyl-carrier protein] + Acyl carrier protein + CO2  (cytosol)
   Genes: YP_352524.1 or YP_352670.1 or YP_352835.1 or YP_354693.1

17. 3-oxoacyl-[acyl-carrier-protein] reductase (n-C12:0) (3OAR120), EC 2.3.1.86
   3-Oxododecanoyl-[acyl-carrier protein] + H+ + NADPH <=> (R)-3-Hydroxydodecanoyl-[acyl-carrier protein] + NADP+  (cytosol)
   Genes: YP_345200.1 or YP_352430.1 or YP_352522.1 or YP_354580.1

18. 3-hydroxyacyl-[acyl-carrier-protein] dehydratase (n-C12:0) (3HAD120), EC 4.2.1.59
   (R)-3-Hydroxydodecanoyl-[acyl-carrier protein] => H2O + Trans-Dodec-2-enoyl-[acyl-carrier protein]  (cytosol)
   Genes: YP_352769.1 or YP_354694.1

19. Enoyl-[acyl-carrier-protein] reductase (NADH) (n-C12:0) (EAR120x), EC 2.3.1.-
   H+ + NADH + Trans-Dodec-2-enoyl-[acyl-carrier protein] => Dodecanoyl-ACP (n-C12:0ACP) + NAD+  (cytosol)
   Genes: YP_352401.1 or YP_354692.1

20. 3-oxoacyl-[acyl-carrier-protein] synthase (n-C14:0) (3OAS140), EC 2.3.1.86
   Dodecanoyl-ACP (n-C12:0ACP) + H+ + Malonyl-[acyl-carrier protein] => 3-Oxotetradecanoyl-[acyl-carrier protein] + Acyl carrier protein + CO2  (cytosol)
   Genes: YP_352524.1 or YP_352670.1 or YP_352835.1 or YP_354693.1

21. 3-oxoacyl-[acyl-carrier-protein] reductase (n-C14:0) (3OAR140), EC 2.3.1.86
   3-Oxotetradecanoyl-[acyl-carrier protein] + H+ + NADPH <=> (R)-3-Hydroxytetradecanoyl-[acyl-carrier protein] + NADP+  (cytosol)
   Genes: YP_345200.1 or YP_352430.1 or YP_352522.1 or YP_354580.1

22. 3-hydroxyacyl-[acyl-carrier-protein] dehydratase (n-C14:0) (3HAD140), EC 4.2.1.59
   (R)-3-Hydroxytetradecanoyl-[acyl-carrier protein] => H2O + Trans-Tetradec-2-enoyl-[acyl-carrier protein]  (cytosol)
   Genes: YP_352769.1 or YP_354694.1

23. Enoyl-[acyl-carrier-protein] reductase (NADH) (n-C14:0) (EAR140x), EC 2.3.1.-
   H+ + NADH + Trans-Tetradec-2-enoyl-[acyl-carrier protein] => Myristoyl-ACP (n-C14:0ACP) + NAD+  (cytosol)
   Genes: YP_352401.1 or YP_354692.1

24. 3-oxoacyl-[acyl-carrier-protein] synthase (n-C16:0) (3OAS160), EC 2.3.1.86
   H+ + Malonyl-[acyl-carrier protein] + Myristoyl-ACP (n-C14:0ACP) => 3-Oxohexadecanoyl-[acyl-carrier protein] + Acyl carrier protein + CO2  (cytosol)
   Genes: YP_352524.1 or YP_352670.1 or YP_352835.1 or YP_354693.1

25. 3-oxoacyl-[acyl-carrier-protein] reductase (n-C16:0) (3OAR160), EC 2.3.1.86
   3-Oxohexadecanoyl-[acyl-carrier protein] + H+ + NADPH <=> R-3-hydroxypalmitoyl-[acyl-carrier protein] + NADP+  (cytosol)
   Genes: YP_345200.1 or YP_352430.1 or YP_352522.1 or YP_354580.1

26. 3-hydroxyacyl-[acyl-carrier-protein] dehydratase (n-C16:0) (3HAD160), EC 4.2.1.59
   R-3-hydroxypalmitoyl-[acyl-carrier protein] => H2O + Trans-Hexadec-2-enoyl-[acyl-carrier protein]  (cytosol)
   Genes: YP_352769.1 or YP_354694.1

27. Enoyl-[acyl-carrier-protein] reductase (NADH) (n-C16:0) (EAR160x), EC 1.3.1.9
   H+ + NADH + Trans-Hexadec-2-enoyl-[acyl-carrier protein] => NAD+ + Palmitoyl-ACP (n-C16:0ACP)  (cytosol)
   Genes: YP_352401.1 or YP_354692.1

28. 3-oxoacyl-[acyl-carrier-protein] synthase (n-C18:0) (3OAS180), EC 2.3.1.41
   H+ + Malonyl-[acyl-carrier protein] + Palmitoyl-ACP (n-C16:0ACP) => 3-Oxooctadecanoyl-[acyl-carrier protein] + Acyl carrier protein + CO2  (cytosol)
   Genes: YP_352524.1 or YP_352670.1 or YP_352835.1 or YP_354693.1

29. 3-oxoacyl-[acyl-carrier-protein] reductase (n-C18:0) (3OAR180), EC 1.1.1.100
   3-Oxooctadecanoyl-[acyl-carrier protein] + H+ + NADPH <=> (R)-3-Hydroxyoctadecanoyl-[acyl-carrier protein] + NADP+  (cytosol)
   Genes: YP_345200.1 or YP_352430.1 or YP_352522.1 or YP_354580.1

30. 3-hydroxyacyl-[acyl-carrier-protein] dehydratase (n-C18:0) (3HAD180), EC 4.2.1.61
   (R)-3-Hydroxyoctadecanoyl-[acyl-carrier protein] => H2O + Trans-octadec-2-enoyl-[acyl-carrier protein]  (cytosol)
   Genes: YP_352769.1 or YP_354694.1

31. Enoyl-[acyl-carrier-protein] reductase (NADH) (n-C18:0) (EAR180x), EC 1.3.1.9
   H+ + NADH + Trans-octadec-2-enoyl-[acyl-carrier protein] => NAD+ + Octadecanoyl-ACP (n-C18:0ACP)  (cytosol)
   Genes: YP_352401.1 or YP_354692.1

32. Enoyl-[acyl-carrier-protein] reductase (NADPH) (n-C18:0) (EAR180y), EC 1.3.1.10
   H+ + NADPH + Trans-octadec-2-enoyl-[acyl-carrier protein] => NADP+ + Octadecanoyl-ACP (n-C18:0ACP)  (cytosol)
   Genes: YP_352401.1 or YP_354692.1

33. Enoyl-[acyl-carrier-protein] reductase (NADPH) (n-C16:0) (EAR160y), EC 1.3.1.10
   H+ + NADPH + Trans-Hexadec-2-enoyl-[acyl-carrier protein] => NADP+ + Palmitoyl-ACP (n-C16:0ACP)  (cytosol)
   Genes: YP_352401.1 or YP_354692.1

34. Enoyl-[acyl-carrier-protein] reductase (NADPH) (n-C14:0) (EAR140y), EC 2.3.1.86
   H+ + NADPH + Trans-Tetradec-2-enoyl-[acyl-carrier protein] => Myristoyl-ACP (n-C14:0ACP) + NADP+  (cytosol)
   Genes: YP_352401.1 or YP_354692.1

35. Enoyl-[acyl-carrier-protein] reductase (NADPH) (n-C12:0) (EAR120y), EC 2.3.1.86
   H+ + NADPH + Trans-Dodec-2-enoyl-[acyl-carrier protein] => Dodecanoyl-ACP (n-C12:0ACP) + NADP+  (cytosol)
   Genes: YP_352401.1 or YP_354692.1

36. Enoyl-[acyl-carrier-protein] reductase (NADPH) (n-C10:0) (EAR100y), EC 2.3.1.86
   H+ + NADPH + Trans-Dec-2-enoyl-[acyl-carrier protein] => Decanoyl-ACP (n-C10:0ACP) + NADP+  (cytosol)
   Genes: YP_352401.1 or YP_354692.1

37. Trans-2-decenoyl-ACP isomerase (T2DECAI)
   Trans-Dec-2-enoyl-[acyl-carrier protein] <=> Cis-dec-3-enoyl-[acyl-carrier protein] (n-C10:1)  (cytosol)
   Genes: YP_352769.1 or YP_354694.1

38. 3-oxoacyl-[acyl-carrier-protein] synthase (n-C12:1) (3OAS121), EC 2.3.1.41
   Cis-dec-3-enoyl-[acyl-carrier protein] (n-C10:1) + H+ + Malonyl-[acyl-carrier protein] => 3-oxo-cis-dodec-5-enoyl-[acyl-carrier protein] + Acyl carrier protein + CO2  (cytosol)
   Genes: YP_352524.1 or YP_352670.1 or YP_352835.1 or YP_354693.1

39. 3-oxoacyl-[acyl-carrier-protein] reductase (n-C12:1) (3OAR121), EC 1.1.1.100
   3-oxo-cis-dodec-5-enoyl-[acyl-carrier protein] + H+ + NADPH => (R)-3-hydroxy-cis-dodec-5-enoyl-[acyl-carrier protein] + NADP+  (cytosol)
   Genes: YP_345200.1 or YP_352430.1 or YP_352522.1 or YP_354580.1

40. 3-hydroxyacyl-[acyl-carrier-protein] dehydratase (n-C12:1) (3HAD121), EC 4.2.1.61
   (R)-3-hydroxy-cis-dodec-5-enoyl-[acyl-carrier protein] => H2O + Trans-3-cis-5-dodecenoyl-[acyl-carrier protein]  (cytosol)
   Genes: YP_352769.1 or YP_354694.1

41. Enoyl-[acyl-carrier-protein] reductase (NADH) (n-C12:1) (EAR121x), EC 1.3.1.9
   H+ + NADH + Trans-3-cis-5-dodecenoyl-[acyl-carrier protein] => Cis-dodec-5-enoyl-[acyl-carrier protein] (n-C12:1) + NAD+  (cytosol)
   Genes: YP_352401.1 or YP_354692.1

42. 3-oxoacyl-[acyl-carrier-protein] synthase (n-C14:1) (3OAS141), EC 2.3.1.41
   Cis-dodec-5-enoyl-[acyl-carrier protein] (n-C12:1) + H+ + Malonyl-[acyl-carrier protein] => 3-oxo-cis-myristol-7-eoyl-[acyl-carrier protein] + Acyl carrier protein + CO2  (cytosol)
   Genes: YP_352524.1 or YP_352670.1 or YP_352835.1 or YP_354693.1

43. 3-oxoacyl-[acyl-carrier-protein] reductase (n-C14:1) (3OAR141), EC 1.1.1.100
   3-oxo-cis-myristol-7-eoyl-[acyl-carrier protein] + H+ + NADPH => (R)-3-hydroxy-cis-myristol-7-eoyl-[acyl-carrier protein] + NADP+  (cytosol)
   Genes: YP_345200.1 or YP_352430.1 or YP_352522.1 or YP_354580.1

44. 3-hydroxyacyl-[acyl-carrier-protein] dehydratase (n-C14:1) (3HAD141), EC 4.2.1.61
   (R)-3-hydroxy-cis-myristol-7-eoyl-[acyl-carrier protein] => H2O + Trans-3-cis-7-myristoleoyl-[acyl-carrier protein]  (cytosol)
   Genes: YP_352769.1 or YP_354694.1

45. Enoyl-[acyl-carrier-protein] reductase (NADH) (n-C14:1) (EAR141x), EC 1.3.1.9
   H+ + NADH + Trans-3-cis-7-myristoleoyl-[acyl-carrier protein] => NAD+ + Cis-tetradec-7-enoyl-[acyl-carrier protein] (n-C14:1)  (cytosol)
   Genes: YP_352401.1 or YP_354692.1

46. 3-oxoacyl-[acyl-carrier-protein] synthase (n-C16:1) (3OAS161), EC 2.3.1.41
   H+ + Malonyl-[acyl-carrier protein] + Cis-tetradec-7-enoyl-[acyl-carrier protein] (n-C14:1) => 3-oxo-cis-palm-9-eoyl-[acyl-carrier protein] + Acyl carrier protein + CO2  (cytosol)
   Genes: YP_352524.1 or YP_352670.1 or YP_352835.1 or YP_354693.1

47. 3-oxoacyl-[acyl-carrier-protein] reductase (n-C16:1) (3OAR161), EC 1.1.1.100
   3-oxo-cis-palm-9-eoyl-[acyl-carrier protein] + H+ + NADPH => (R)-3-hydroxy-cis-palm-9-eoyl-[acyl-carrier protein] + NADP+  (cytosol)
   Genes: YP_345200.1 or YP_352430.1 or YP_352522.1 or YP_354580.1

48. 3-hydroxyacyl-[acyl-carrier-protein] dehydratase (n-C16:1) (3HAD161), EC 4.2.1.61
   (R)-3-hydroxy-cis-palm-9-eoyl-[acyl-carrier protein] => H2O + Trans-3-cis-9-palmitoleoyl-[acyl-carrier protein]  (cytosol)
   Genes: YP_352769.1 or YP_354694.1

49. Enoyl-[acyl-carrier-protein] reductase (NADH) (n-C16:1) (EAR161x), EC 1.3.1.9
   H+ + NADH + Trans-3-cis-9-palmitoleoyl-[acyl-carrier protein] => Cis-hexadec-9-enoyl-[acyl-carrier protein] (n-C16:1) + NAD+  (cytosol)
   Genes: YP_352401.1 or YP_354692.1

50. 3-oxoacyl-[acyl-carrier-protein] synthase (n-C18:1) (3OAS181), EC 2.3.1.179
   H+ + Cis-hexadec-9-enoyl-[acyl-carrier protein] (n-C16:1) + Malonyl-[acyl-carrier protein] => 3-oxo-cis-vacc-11-enoyl-[acyl-carrier protein] + Acyl carrier protein + CO2  (cytosol)
   Genes: YP_352524.1 or YP_352670.1 or YP_352835.1 or YP_354693.1

51. 3-oxoacyl-[acyl-carrier-protein] reductase (n-C18:1) (3OAR181), EC 1.1.1.100
   3-oxo-cis-vacc-11-enoyl-[acyl-carrier protein] + H+ + NADPH => (R)-3-hydroxy-cis-vacc-11-enoyl-[acyl-carrier protein] + NADP+  (cytosol)
   Genes: YP_345200.1 or YP_352430.1 or YP_352522.1 or YP_354580.1

52. 3-hydroxyacyl-[acyl-carrier-protein] dehydratase (n-C18:1) (3HAD181), EC 4.2.1.61
   (R)-3-hydroxy-cis-vacc-11-enoyl-[acyl-carrier protein] => H2O + Trans-3-cis-11-vacceoyl-[acyl-carrier protein]  (cytosol)
   Genes: YP_352769.1 or YP_354694.1

53. Enoyl-[acyl-carrier-protein] reductase (NADH) (n-C18:1) (EAR181x), EC 1.3.1.9
   H+ + NADH + Trans-3-cis-11-vacceoyl-[acyl-carrier protein] => NAD+ + Cis-octadec-11-enoyl-[acyl-carrier protein] (n-C18:1)  (cytosol)
   Genes: YP_352401.1 or YP_354692.1

54. Enoyl-[acyl-carrier-protein] reductase (NADPH) (n-C18:1) (EAR181y), EC 1.3.1.10
   H+ + NADPH + Trans-3-cis-11-vacceoyl-[acyl-carrier protein] => NADP+ + Cis-octadec-11-enoyl-[acyl-carrier protein] (n-C18:1)  (cytosol)
   Genes: YP_352401.1 or YP_354692.1

55. Enoyl-[acyl-carrier-protein] reductase (NADPH) (n-C16:1) (EAR161y), EC 1.3.1.10
   H+ + NADPH + Trans-3-cis-9-palmitoleoyl-[acyl-carrier protein] => Cis-hexadec-9-enoyl-[acyl-carrier protein] (n-C16:1) + NADP+  (cytosol)
   Genes: YP_352401.1 or YP_354692.1

56. Enoyl-[acyl-carrier-protein] reductase (NADPH) (n-C14:1) (EAR141y), EC 1.3.1.10
   H+ + NADPH + Trans-3-cis-7-myristoleoyl-[acyl-carrier protein] => NADP+ + Cis-tetradec-7-enoyl-[acyl-carrier protein] (n-C14:1)  (cytosol)
   Genes: YP_352401.1 or YP_354692.1

57. Enoyl-[acyl-carrier-protein] reductase (NADPH) (n-C12:1) (EAR121y), EC 1.3.1.10
   H+ + NADPH + Trans-3-cis-5-dodecenoyl-[acyl-carrier protein] => Cis-dodec-5-enoyl-[acyl-carrier protein] (n-C12:1) + NADP+  (cytosol)
   Genes: YP_352401.1 or YP_354692.1

58. Enoyl-[acyl-carrier-protein] reductase (NADPH) (n-C8:0) (EAR80y), EC 2.3.1.86
   H+ + NADPH + Trans-Oct-2-enoyl-[acyl-carrier protein] => NADP+ + Octanoyl-ACP (n-C8:0ACP)  (cytosol)
   Genes: YP_352401.1 or YP_354692.1

59. Enoyl-[acyl-carrier-protein] reductase (NADPH) (n-C6:0) (EAR60y), EC 2.3.1.86
   H+ + NADPH + Trans-Hex-2-enoyl-[acyl-carrier protein] => Hexanoyl-ACP (n-C6:0ACP) + NADP+  (cytosol)
   Genes: YP_352401.1 or YP_354692.1

60. Enoyl-[acyl-carrier-protein] reductase (NADPH) (n-C4:0) (EAR40y), EC 2.3.1.86
   But-2-enoyl-[acyl-carrier protein] + H+ + NADPH => Butyryl-ACP (n-C4:0ACP) + NADP+  (cytosol)
   Genes: YP_352401.1 or YP_354692.1

61. D-alanine-D-alanine ligase (reversible) (ALAALAr), EC 6.3.2.4
   2 D-Alanine + ATP <=> ADP + D-Alanyl-D-alanine + H+ + Phosphate  (cytosol)
   Genes: YP_352167.1

62. UDP-N-acetylmuramoyl-L-alanyl-D-glutamyl-meso-2,6-diaminopimeloyl-D-alanyl-D-alanine synthetase (UGMDDS), EC 6.3.2.10
   D-Alanyl-D-alanine + ATP + UDP-N-acetylmuramoyl-L-alanyl-D-gamma-glutamyl-meso-2,6-diaminopimelate => ADP + H+ + Phosphate + UDP-N-acetylmuramoyl-L-alanyl-D-glutamyl-meso-2,6-diaminopimeloyl-D-alanyl-D-alanine  (cytosol)
   Genes: YP_352156.1

63. Phospho-N-acetylmuramoyl-pentapeptide-transferase (meso-2,6-diaminopimelate) (PAPPT3), EC 2.7.8.13
   Undecaprenyl phosphate + UDP-N-acetylmuramoyl-L-alanyl-D-glutamyl-meso-2,6-diaminopimeloyl-D-alanyl-D-alanine => Undecaprenyl-diphospho-N-acetylmuramoyl-L-alanyl-D-glutamyl-meso-2,6-diaminopimeloyl-D-alanyl-D-alanine + UMP  (cytosol)
   Genes: YP_352157.1

64. UDP-N-acetylglucosamine-N-acetylmuramyl-(pentapeptide)pyrophosphoryl-undecaprenol N-acetylglucosamine transferase (UAGPT3), EC 2.4.1.227
   UDP-N-acetyl-D-glucosamine + Undecaprenyl-diphospho-N-acetylmuramoyl-L-alanyl-D-glutamyl-meso-2,6-diaminopimeloyl-D-alanyl-D-alanine => H+ + Undecaprenyl-diphospho-N-acetylmuramoyl-(N-acetylglucosamine)-L-ala-D-glu-meso-2,6-diaminopimeloyl-D-ala-D-ala + UDP  (cytosol)
   Genes: YP_352163.1

65. Ethanolamine ammonia-lyase (ETHAAL), EC 4.3.1.7
   Ethanolamine => Acetaldehyde + Ammonium  (cytosol)

66. Fatty-acid-CoA ligase (decanoate transport via vectoral Co-A coupling) (FACOAL100t2pp)
   ATP [cytosol] + CoA [cytosol] + Decanoate (n-C10:0) [periplasm] + H+ [periplasm] => AMP [cytosol] + Decanoyl-CoA (n-C10:0CoA) [cytosol] + H+ [cytosol] + Diphosphate [cytosol]
   Genes: YP_351646.1 or YP_355034.1

67. Fatty-acid-CoA ligase (dodecanoate transport via vectoral Co-A coupling) (FACOAL120t2pp)
   ATP [cytosol] + CoA [cytosol] + Dodecanoate (n-C12:0) [periplasm] + H+ [periplasm] => AMP [cytosol] + Dodecanoyl-CoA (n-C12:0CoA) [cytosol] + H+ [cytosol] + Diphosphate [cytosol]
   Genes: YP_351646.1 or YP_355034.1

68. Fatty-acid-CoA ligase (tetradecanoate transport via vectoral Co-A coupling) (FACOAL140t2pp)
   ATP [cytosol] + CoA [cytosol] + H+ [periplasm] + Tetradecanoate (n-C14:0) [periplasm] => AMP [cytosol] + H+ [cytosol] + Diphosphate [cytosol] + Tetradecanoyl-CoA (n-C14:0CoA) [cytosol]
   Genes: YP_351646.1 or YP_355034.1

69. Fatty-acid-CoA ligase (tetradecenoate transport via vectoral Co-A coupling) (FACOAL141t2pp)
   ATP [cytosol] + CoA [cytosol] + H+ [periplasm] + Tetradecenoate (n-C14:1) [periplasm] => AMP [cytosol] + H+ [cytosol] + Diphosphate [cytosol] + Tetradecenoyl-CoA (n-C14:1CoA) [cytosol]
   Genes: YP_351646.1 or YP_355034.1

70. Fatty-acid-CoA ligase (hexadecanoate transport via vectoral Co-A coupling) (FACOAL160t2pp)
   ATP [cytosol] + CoA [cytosol] + H+ [periplasm] + Hexadecanoate (n-C16:0) [periplasm] => AMP [cytosol] + H+ [cytosol] + Palmitoyl-CoA (n-C16:0CoA) [cytosol] + Diphosphate [cytosol]
   Genes: YP_351646.1 or YP_355034.1

71. Fatty-acid-CoA ligase (hexadecenoate transport via vectoral Co-A coupling) (FACOAL161t2pp)
   ATP [cytosol] + CoA [cytosol] + H+ [periplasm] + Hexadecenoate (n-C16:1) [periplasm] => AMP [cytosol] + H+ [cytosol] + Hexadecenoyl-CoA (n-C16:1CoA) [cytosol] + Diphosphate [cytosol]
   Genes: YP_351646.1 or YP_355034.1

72. Fatty-acid-CoA ligase (octadecanoate transport via vectoral Co-A coupling) (FACOAL180t2pp)
   ATP [cytosol] + CoA [cytosol] + H+ [periplasm] + Octadecanoate (n-C18:0) [periplasm] => AMP [cytosol] + H+ [cytosol] + Diphosphate [cytosol] + Stearoyl-CoA (n-C18:0CoA) [cytosol]
   Genes: YP_351646.1 or YP_355034.1

73. Fatty-acid-CoA ligase (octadecenoate transport via vectoral Co-A coupling) (FACOAL181t2pp)
   ATP [cytosol] + CoA [cytosol] + H+ [periplasm] + Octadecenoate (n-C18:1) [periplasm] => AMP [cytosol] + H+ [cytosol] + Octadecenoyl-CoA (n-C18:1CoA) [cytosol] + Diphosphate [cytosol]
   Genes: YP_351646.1 or YP_355034.1

74. Fatty-acid-CoA ligase (hexanoate transport via vectoral Co-A coupling) (FACOAL60t2pp)
   ATP [cytosol] + CoA [cytosol] + H+ [periplasm] + Hexanoate (n-C6:0) [periplasm] => AMP [cytosol] + H+ [cytosol] + Hexanoyl-CoA (n-C6:0CoA) [cytosol] + Diphosphate [cytosol]
   Genes: YP_351646.1 or YP_355034.1

75. Fatty-acid-CoA ligase (octanoate transport via vectoral Co-A coupling) (FACOAL80t2pp)
   ATP [cytosol] + CoA [cytosol] + H+ [periplasm] + Octanoate (n-C8:0) [periplasm] => AMP [cytosol] + H+ [cytosol] + Octanoyl-CoA (n-C8:0CoA) [cytosol] + Diphosphate [cytosol]
   Genes: YP_351646.1 or YP_355034.1

76. Glucosamine-1-phosphate N-acetyltransferase (G1PACT), EC 2.3.1.157
   Acetyl-CoA + D-Glucosamine 1-phosphate => N-Acetyl-D-glucosamine 1-phosphate + CoA + H+  (cytosol)
   Genes: YP_352565.1

77. UDP-N-acetylglucosamine diphosphorylase (UAGDP), EC 2.7.7.23
   N-Acetyl-D-glucosamine 1-phosphate + H+ + UTP => Diphosphate + UDP-N-acetyl-D-glucosamine  (cytosol)
   Genes: YP_352565.1

78. UDP-N-acetylglucosamine 1-carboxyvinyltransferase (UAGCVT), EC 2.5.1.7
   Phosphoenolpyruvate + UDP-N-acetyl-D-glucosamine => Phosphate + UDP-N-acetyl-3-O-(1-carboxyvinyl)-D-glucosamine  (cytosol)
   Genes: YP_353708.1

79. UDP-N-acetylenolpyruvoylglucosamine reductase (UAPGR), EC 1.3.1.98
   H+ + NADPH + UDP-N-acetyl-3-O-(1-carboxyvinyl)-D-glucosamine => NADP+ + UDP-N-acetylmuramate  (cytosol)
   Genes: YP_352166.1

80. UDP-N-acetylmuramoyl-L-alanine synthetase (UAMAS), EC 6.3.2.8
   L-Alanine + ATP + UDP-N-acetylmuramate => ADP + H+ + Phosphate + UDP-N-acetylmuramoyl-L-alanine  (cytosol)
   Genes: YP_352164.1

81. UDP-N-acetylmuramoyl-L-alanyl-D-glutamate synthetase (UAMAGS), EC 6.3.2.9
   ATP + D-Glutamate + UDP-N-acetylmuramoyl-L-alanine => ADP + H+ + Phosphate + UDP-N-acetylmuramoyl-L-alanyl-D-glutamate  (cytosol)
   Genes: YP_352159.1

82. UDP-N-acetylmuramoyl-L-alanyl-D-glutamyl-meso-2,6-diaminopimelate synthetase (UAAGDS), EC 6.3.2.13
   Meso-2,6-Diaminoheptanedioate + ATP + UDP-N-acetylmuramoyl-L-alanyl-D-glutamate => ADP + H+ + Phosphate + UDP-N-acetylmuramoyl-L-alanyl-D-gamma-glutamyl-meso-2,6-diaminopimelate  (cytosol)
   Genes: YP_352155.1

83. Alpha-D-glucose cytidylyltransferase (G1PCTYT), EC 2.7.7.33
   CTP + D-Glucose 1-phosphate + H+ <=> Diphosphate + CDP-glucose  (cytosol)
   Genes: YP_351581.1

84. CDP glucose 4 6 dehydratase (CDPGLC46DH), EC 4.2.1.45
   CDP-glucose => H2O + CDP-4-dehydro-6-deoxy-D-glucose  (cytosol)

85. CDP 4 dehydro 6 deoxyglucose reductase (CDP4D6DGLCRx)
   H+ + NADH + CDP-4-dehydro-6-deoxy-D-glucose => H2O + NAD+ + CDP-4-dehydro-3-6-dideoxy-D-glucose  (cytosol)

86. CDP abequose synthase (CDPABEQS)
   H+ + NADH + CDP-4-dehydro-3-6-dideoxy-D-glucose => NAD+ + CDP-abequose  (cytosol)

87. Abequosyl transferase (UDCPAT)
   CDP-abequose + Undecaprenyl diphosphate galactose-rhamnose-mannose => CDP + H+ + Undecaprenyl diphosphate galactose-rhamnose-mannose-abequose  (cytosol)

88. O-antigen Acetyl-Transferase (OACT)
   Acetyl-CoA + Undecaprenyl diphosphate galactose-rhamnose-mannose-abequose => CoA + Undecaprenyl diphosphate galactose-rhamnose-mannose-abequose-acetyl  (cytosol)

89. Glucose-1-phosphate thymidylyltransferase (G1PTT), EC 2.7.7.24
   DTTP + D-Glucose 1-phosphate + H+ => DTDPglucose + Diphosphate  (cytosol)
   Genes: YP_001033809.1 or YP_351581.1

90. DTDPglucose 4,6-dehydratase (TDPGDH), EC 4.2.1.46
   DTDPglucose => DTDP-4-dehydro-6-deoxy-D-glucose + H2O  (cytosol)
   Genes: YP_001033801.1 or YP_001033807.1 or YP_353592.1 or YP_354273.1

91. DTDP-4-dehydrorhamnose 3,5-epimerase (TDPDRE), EC 5.1.3.13
   DTDP-4-dehydro-6-deoxy-D-glucose => DTDP-4-dehydro-6-deoxy-L-mannose  (cytosol)
   Genes: YP_001033806.1 or YP_353093.1

92. DTDP-4-dehydrorhamnose reductase (TDPDRR), EC 1.1.1.133
   DTDP-4-dehydro-6-deoxy-L-mannose + H+ + NADPH => DTDP-L-rhamnose + NADP+  (cytosol)
   Genes: YP_001033808.1

93. Rhamnosyl transferase (UDCPRT)
   DTDP-L-rhamnose + Undecaprenyl diphosphate galactose => DTDP + H+ + Undecaprenyl diphosphate galactose-rhamnose  (cytosol)

94. Mannosyl transferase (UDCPMT)
   GDP-D-mannose + Undecaprenyl diphosphate galactose-rhamnose => GDP + H+ + Undecaprenyl diphosphate galactose-rhamnose-mannose  (cytosol)

95. UTP-glucose-1-phosphate uridylyltransferase (irreversible) (GALUi), EC 2.7.7.9
   D-Glucose 1-phosphate + H+ + UTP => Diphosphate + UDPglucose  (cytosol)
   Genes: YP_352624.1 or YP_354244.1

96. UDPglucose 6-dehydrogenase (UDPGD), EC 1.1.1.22
   H2O + 2 NAD+ + UDPglucose => 3 H+ + 2 NADH + UDP-D-glucuronate  (cytosol)
   Genes: YP_353728.1

97. Glutamine-fructose-6-phosphate transaminase (GF6PTA), EC 2.6.1.16
   D-Fructose 6-phosphate + L-Glutamine => D-Glucosamine 6-phosphate + L-Glutamate  (cytosol)
   Genes: YP_352564.1

98. Phosphoglucosamine mutase (PGAMT), EC 5.4.2.10
   D-Glucosamine 1-phosphate <=> D-Glucosamine 6-phosphate  (cytosol)
   Genes: YP_345268.1 or YP_351913.1

99. Glutamate racemase (GLUR), EC 5.1.1.3
   D-Glutamate <=> L-Glutamate  (cytosol)
   Genes: YP_353009.1

100. Murein D,D-carboxypeptidase (murein5px4p) (periplasm) (MDDCP1ex), EC 3.4.16.4
   H2O + Two disacharide linked murein units, pentapeptide crosslinked tetrapeptide (A2pm->D-ala) (middle of chain) => D-Alanine + Two disacharide linked murein units, tetrapeptide corsslinked tetrapeptide (A2pm->D-ala) (middle of chain)  (extracellular space)
   Genes: YP_353765.2

101. Murein D,D-carboxypeptidase (murein5px4px4p) (periplasm) (MDDCP2ex), EC 3.4.16.4
   H2O + Three disacharide linked murein units (pentapeptide crosslinked tetrapeptide (A2pm->D-ala) tetrapeptide corsslinked tetrapeptide (A2pm->D-ala)) (middle of chain) => D-Alanine + Three disacharide linked murein units (tetrapeptide crosslinked tetrapeptide (A2pm->D-ala) & tetrapeptide corsslinked tetrapeptide (A2pm->D-ala)) (middle of chain)  (extracellular space)
   Genes: YP_353765.2

102. Murein D,D-carboxypeptidase (murein5p5p) (periplasm) (MDDCP3ex), EC 3.4.16.4
   H2O + Two linked disacharide pentapeptide murein units (uncrosslinked, middle of chain) => D-Alanine + Two linked disacharide pentapeptide and tetrapeptide murein units (uncrosslinked, middle of chain)  (extracellular space)
   Genes: YP_353765.2

103. Murein D,D-carboxypeptidase (murein5p4p) (periplasm) (MDDCP4ex), EC 3.4.16.4
   H2O + Two linked disacharide pentapeptide and tetrapeptide murein units (uncrosslinked, middle of chain) => D-Alanine + Two linked disacharide tetrapeptide murein units (uncrosslinked, middle of chain)  (extracellular space)
   Genes: YP_353765.2

104. Murein D,D-carboxypeptidase (murein5p3p) (periplasm) (MDDCP5ex), EC 3.4.16.4
   H2O + Two linked disacharide pentapeptide and tripeptide murein units (uncrosslinked, middle of chain) => D-Alanine + Two linked disacharide tetrapeptide and tripeptide murein units (uncrosslinked, middle of chain)  (extracellular space)
   Genes: YP_353765.2

105. Myo-inositol 1-phosphatase (MI1PP), EC 3.1.3.25
   H2O + 1D-myo-Inositol 1-phosphate => Myo-Inositol + Phosphate  (cytosol)
   Genes: YP_351942.1 or YP_352221.1 or YP_353726.1 or YP_354000.1

106. Undecaprenyl-diphosphatase (UDCPDP)
   H2O + Undecaprenyl diphosphate => H+ + Phosphate + Undecaprenyl phosphate  (cytosol)
   Genes: YP_353194.1 or YP_354235.1

107. Undecaprenol-phosphate galactosephosphotransferase (UDCPGT)
   2 H+ + Undecaprenyl phosphate + UDPgalactose => UMP + Undecaprenyl diphosphate galactose  (cytosol)

108. GDP-mannose phyrophosphatase (GDPMNP), EC 3.6.1.21
   GDP-D-mannose + H2O => GMP + 2 H+ + D-Mannose 1-phosphate  (cytosol)

109. Mannose-1-phosphate guanylyltransferase (GDP) (MAN1PT2), EC 2.7.7.22
   GDP + H+ + D-Mannose 1-phosphate => GDP-D-mannose + Phosphate  (cytosol)
   Genes: YP_351568.1 or YP_353914.1